S-adenosyl-L-methionine biosynthesis in Flavobacterium branchiophilum FL-15

Class: Amino-acid biosynthesis. Proteins placed by automatic annotation (unreviewed entries).

Sub-pathway: S-adenosyl-L-methionine from L-methionine
Step 1 of 1: methionine adenosyltransferase (EC 2.5.1.6). Genes: metK (FBFL15_0645, G2Z5Z8)
  L-methionine + ATP + H2O = S-adenosyl-L-methionine + phosphate + diphosphate [RHEA:21080]
